# Viral life cycle - HIV-1 - Nestor notabilis (Kea)
KEGG pathway nnt03250
Organism: Nestor notabilis (Kea) (Eukaryotes > Animals > Birds > Psittaciformes)
Genes are placed on KEGG's reference pathway by orthology. The organism may not use every step.
Class: Genetic Information Processing > Information processing in viruses

[Interactions and regulation (reference wiring, genes placed by orthology)]
- HGS binds TSG101.
- 104407029 [PPIA] binds TNPO3.
- TNPO3 binds CPSF6.
- CPSF6 binds TNPO3.
- TNPO3 binds 104407029 [PPIA].
- RAN binds XPO1.
- AFF4 binds CDK9, CCNT2, ELL/ELL2 and MLLT1/MLLT3.
- CDK9 phosphorylates NELFA/NELFCD and SUPT4H1.

[Genes]
- 104399620: C-C chemokine receptor type 5-like [K04180]
- 104400661: C-C chemokine receptor type 5-like [K04180]
- CXCR4 (104405428): C-X-C chemokine receptor type 4 [K04189]
- 104407045: T-cell surface glycoprotein CD4-like [K06454]
- MAP1B (104400529): microtubule-associated protein 1B isoform X1 [K10429]
- MAP1A (104412492): microtubule-associated protein 1A [K10429]
- 104410016: fasciculation and elongation protein zeta-1-like [K25663]
- BICD2 (104404528): protein bicaudal D homolog 2 [K18739]
- BICD1 (104407778): protein bicaudal D homolog 1 [K18739]
- SAMHD1 (104402654): deoxynucleoside triphosphate triphosphohydrolase SAMHD1 [K22544; EC 3.1.5.-]
- PSIP1 (104410992): PC4 and SFRS1-interacting protein [K25057]
- PIN1 (104400554): peptidyl-prolyl cis-trans isomerase NIMA-interacting 1 [K09578; EC 5.2.1.8]
- SMARCB1 (104400663): SWI/SNF-related matrix-associated actin-dependent regulator of chromatin subfamily B member 1 [K11648]
- 104407029: peptidyl-prolyl cis-trans isomerase A [K03767; EC 5.2.1.8]
- CPSF6 (104403633): cleavage and polyadenylation specificity factor subunit 6 [K14398]
- TNPO3 (104401302): transportin-3 [K15436]
- 104400002: interferon-induced GTP-binding protein Mx-like [K14754]
- RANBP2 (104405394): E3 SUMO-protein ligase RanBP2 [K12172; EC 2.3.2.-]
- 104408464: LOW QUALITY PROTEIN: nuclear pore complex protein Nup153-like [K14296]
- CREBBP (104401705): LOW QUALITY PROTEIN: CREB-binding protein [K04498; EC 2.3.1.48]
- EP300 (104406465): LOW QUALITY PROTEIN: histone acetyltransferase p300 [K04498; EC 2.3.1.48]
- KAT2B (104411006): histone acetyltransferase KAT2B [K06062; EC 2.3.1.48]
- MDFIC (104407021): myoD family inhibitor domain-containing protein isoform X1 [K27688]
- CDK9 (104399918): cyclin-dependent kinase 9 [K02211; EC 2.7.11.22, 2.7.11.23]
- CCNT2 (104401648): LOW QUALITY PROTEIN: cyclin-T2 [K15188]
- AFF4 (104405866): LOW QUALITY PROTEIN: AF4/FMR2 family member 4 [K15185]
- ELL (104403564): RNA polymerase II elongation factor ELL [K15183]
- ELL2 (104405153): RNA polymerase II elongation factor ELL2 [K15183]
- MLLT1 (104402992): protein ENL [K15187]
- MLLT3 (104407472): protein AF-9 [K15187]
- NELFA (104402010): negative elongation factor A [K15179]
- NELFCD (104399800): negative elongation factor C/D [K15181]
- SUPT4H1 (104412515): transcription elongation factor SPT4 [K15171]
- XPO1 (104399572): exportin-1 [K14290]
- RAN (104412684): GTP-binding nuclear protein Ran [K07936]
- SERINC3 (104412820): serine incorporator 3 [K25661]
- SERINC5 (104408684): serine incorporator 5 [K25655]
- HGS (104401879): hepatocyte growth factor-regulated tyrosine kinase substrate [K12182]
- TSG101 (104400084): tumor susceptibility gene 101 protein [K12183]
- CHMP6 (104405646): charged multivesicular body protein 6 [K12195]
- CHMP4B (104405647): charged multivesicular body protein 4b [K12194]
- PDCD6IP (104408632): LOW QUALITY PROTEIN: programmed cell death 6-interacting protein [K12200]
- 104401000: vacuolar protein sorting-associated protein 4A [K12196]
- 104401224: vacuolar protein sorting-associated protein 4B [K12196]
